Organism: Carpinus fangiana
Source: MapMan bin assignment (PLAZA 5.0)

Genes assigned to this bin (1):
- Cfa012022

MapMan bin: DNA damage response > photoreactivation > class II photolyase (PHR1)
Identifier: 14.9.2
Parent bin: DNA damage response > photoreactivation
